UMP biosynthesis via de novo pathway in Orenia metallireducens

Class: Pyrimidine metabolism. Proteins placed by automatic annotation (unreviewed entries).

Sub-pathway: (S)-dihydroorotate from bicarbonate
Step 1 of 3: carbamoyl-phosphate synthase (glutamine-hydrolyzing) (EC 6.3.5.5); glutaminase (EC 3.5.1.2). Genes: carA (U472_01495, A0A1C0ABZ0), carA (SAMN06265827_10216, A0A285FEE6)
  hydrogencarbonate + L-glutamine + 2 ATP + H2O = carbamoyl phosphate + L-glutamate + 2 ADP + phosphate + 2 H(+) [RHEA:18633]
  L-glutamine + H2O = L-glutamate + NH4(+) [RHEA:15889]
Step 1 of 3: carbamoyl-phosphate synthase (glutamine-hydrolyzing) (EC 6.3.5.5); carbamoyl-phosphate synthase (ammonia) (EC 6.3.4.16). Genes: carB (U472_01490, A0A1C0AC23), carB (SAMN06265827_10215, A0A285FFR8)
  hydrogencarbonate + L-glutamine + 2 ATP + H2O = carbamoyl phosphate + L-glutamate + 2 ADP + phosphate + 2 H(+) [RHEA:18633]
  hydrogencarbonate + NH4(+) + 2 ATP = carbamoyl phosphate + 2 ADP + phosphate + 2 H(+) [RHEA:18029]
Step 2 of 3: aspartate carbamoyltransferase (EC 2.1.3.2). Genes: pyrB (U472_01510, A0A1C0ABZ3), pyrB (SAMN06265827_10219, A0A285FEI9)
  carbamoyl phosphate + L-aspartate = N-carbamoyl-L-aspartate + phosphate + H(+) [RHEA:20013]
Step 3 of 3: dihydroorotase (EC 3.5.2.3). Genes: pyrC (U472_01505, A0A1C0AC08), pyrC (SAMN06265827_10218, A0A285FEE9)
  (S)-dihydroorotate + H2O = N-carbamoyl-L-aspartate + H(+) [RHEA:24296]

Sub-pathway: orotate from (S)-dihydroorotate (NAD(+) route)
Step 1 of 1: dihydroorotate dehydrogenase (NAD(+)) (EC 1.3.1.14). Genes: SAMN06265827_10790 (A0A285GH20)
  (S)-dihydroorotate + NAD(+) = orotate + NADH + H(+) [RHEA:13513]
Step 1 of 1: dihydroorotate dehydrogenase (NAD(+)) (EC 1.3.1.14). Genes: pyrD (U472_01480, A0A1C0AC16), pyrD (SAMN06265827_10213, A0A285FGY1)
  (S)-dihydroorotate + NAD(+) = orotate + NADH + H(+) [RHEA:13513]
  (S)-dihydroorotate + A = orotate + AH2 [RHEA:18073]

Sub-pathway: UMP from orotate
Step 1 of 2: orotate phosphoribosyltransferase (EC 2.4.2.10). Genes: pyrE (U472_01475, A0A1C0ABY1), pyrE (SAMN06265827_10212, A0A285FE68)
  orotidine 5'-phosphate + diphosphate = orotate + 5-phospho-alpha-D-ribose 1-diphosphate [RHEA:10380]
Step 2 of 2: orotidine-5'-phosphate decarboxylase (EC 4.1.1.23). Genes: pyrF (U472_01500, A0A1C0AC04), pyrF (SAMN06265827_10217, A0A285FHD4)
  orotidine 5'-phosphate + H(+) = UMP + CO2 [RHEA:11596]

Not placed at a step:
Other members. Genes: pyrK (U472_01485, A0A1C0AC00), pyrK (SAMN06265827_10214, A0A285FEV0)
